# Phenylalanine metabolism - Sphaerochaeta globosa
KEGG pathway sbu00360
Organism: Sphaerochaeta globosa (Prokaryotes > Bacteria > Spirochaetota > Sphaerochaeta)
Projected from a reference pathway through KEGG orthologs, so not all of it need apply to this organism.
Class: Metabolism > Amino acid metabolism

Reactions
* Phenylpyruvate <=> L-Phenylalanine. L-Phenylalanine + 2-Oxoglutarate <=> Phenylpyruvate + L-Glutamate (R00694, EC 2.6.1.1, 2.6.1.9). Catalysed by aspartate aminotransferase: SpiBuddy_2026; histidinol-phosphate aminotransferase: SpiBuddy_0666.
